# Peroxisome - Prunus persica (peach)
KEGG pathway pper04146
Organism: Prunus persica (peach) (Eukaryotes > Plants > Eudicots > Rose family)
Derived from the reference map by orthology, which does not show that the pathway is active here.
Class: Cellular Processes > Transport and catabolism

[Interactions and regulation (reference wiring, genes placed by orthology)]
18778719 [PEX1] is linked to 18766732 [PEX6] (relation type not given).
18778910 [PEX7] is linked to 18773725 [PEX5] (relation type not given).
18773725 [PEX5] is linked to 18776915 [PEX14] (relation type not given).
18788431 [PEX13] is linked to 18776915 [PEX14] (relation type not given).

[Genes]
18785190: peroxisome biogenesis protein 16 isoform X1 [K13335]
18776354: peroxisome biogenesis protein 3-2 [K13336]
18777516: peroxisome biogenesis protein 19-2 [K13337]
18778719: peroxisome biogenesis protein 1 isoform X1 [K13338; EC 3.6.4.-]
18766732: peroxisome biogenesis protein 6 [K13339; EC 3.6.4.-]
18778910: peroxisome biogenesis protein 7 [K13341]
18773725: peroxisome biogenesis protein 5 [K13342]
18776915: peroxisomal membrane protein PEX14 [K13343]
18788431: peroxisomal membrane protein 13 [K13344]
18771986: peroxisome biogenesis protein 12 [K13345]
18793480: peroxisome biogenesis factor 10 [K13346; EC 2.3.2.27]
18782596: peroxisome biogenesis protein 2 [K06664; EC 2.3.2.27, 2.3.2.36]
18769596: protein sym-1 [K13347]
18780854: peroxisomal membrane protein PMP22 [K13347]
18793206: peroxisomal membrane protein PMP22 [K13347]
18767617: protein SYM1 [K13348]
18784414: mpv17-like protein isoform X2 [K13348]
18780973: uncharacterized protein LOC18780973 [K13348]
18771258: PXMP2/4 family protein 2 isoform X2 [K13348]
18788498: protein Mpv17 [K13348]
18783429: protein Mpv17 isoform X1 [K13348]
18786352: peroxisomal nicotinamide adenine dinucleotide carrier [K13354]
18775839: peroxisomal nicotinamide adenine dinucleotide carrier [K13354]
18784460: 2-hydroxyacyl-CoA lyase [K12261; EC 4.1.2.63]
18792103: phytanoyl-CoA dioxygenase isoform X1 [K00477; EC 1.14.11.18]
18779762: acyl-coenzyme A oxidase 3, peroxisomal [K00232; EC 1.3.3.6]
18776752: peroxisomal acyl-coenzyme A oxidase 1 [K00232; EC 1.3.3.6]
18769254: peroxisomal acyl-coenzyme A oxidase 1 [K00232; EC 1.3.3.6]
18775205: acyl-coenzyme A oxidase 2, peroxisomal [K00232; EC 1.3.3.6]
18774067: acyl-coenzyme A oxidase 4, peroxisomal [K00232; EC 1.3.3.6]
18767163: 3-ketoacyl-CoA thiolase 2, peroxisomal [K07513; EC 2.3.1.16]
18788473: 3-ketoacyl-CoA thiolase 2, peroxisomal [K07513; EC 2.3.1.16]
18778155: peroxisomal 2,4-dienoyl-CoA reductase [K13237; EC 1.3.1.124]
18778633: peroxisomal 2,4-dienoyl-CoA reductase [K13237; EC 1.3.1.124]
18790909: delta(3,5)-Delta(2,4)-dienoyl-CoA isomerase, peroxisomal [K12663; EC 5.3.3.21]
18787928: ABC transporter D family member 1 [K25819; EC 7.6.2.4]
18767174: long chain acyl-CoA synthetase 2 [K01897; EC 6.2.1.3]
18782288: long chain acyl-CoA synthetase 8 [K01897; EC 6.2.1.3]
18778031: long chain acyl-CoA synthetase 4 isoform X2 [K01897; EC 6.2.1.3]
18771966: long chain acyl-CoA synthetase 6, peroxisomal isoform X2 [K01897; EC 6.2.1.3]
18792405: long chain acyl-CoA synthetase 9, chloroplastic [K01897; EC 6.2.1.3]
18788034: long chain acyl-CoA synthetase 1 [K01897; EC 6.2.1.3]
18788595: long chain acyl-CoA synthetase 6, peroxisomal isoform X1 [K01897; EC 6.2.1.3]
18787848: probable acyl-activating enzyme 16, chloroplastic [K01897; EC 6.2.1.3]
18787843: probable acyl-activating enzyme 16, chloroplastic isoform X1 [K01897; EC 6.2.1.3]
18769390: nudix hydrolase 19, chloroplastic [K03426; EC 3.6.1.22]
18787902: malonyl-CoA decarboxylase, mitochondrial [K01578; EC 4.1.1.9]
18773281: fatty acyl-CoA reductase 3 [K13356; EC 1.2.1.84]
18772110: fatty acyl-CoA reductase 3 [K13356; EC 1.2.1.84]
18774898: fatty acyl-CoA reductase 3 [K13356; EC 1.2.1.84]
18774003: fatty acyl-CoA reductase 3 [K13356; EC 1.2.1.84]
18769251: fatty acyl-CoA reductase 2 [K13356; EC 1.2.1.84]
18772613: mevalonate kinase [K00869; EC 2.7.1.36]
18781078: serine--glyoxylate aminotransferase [K00830; EC 2.6.1.44, 2.6.1.45, 2.6.1.51]
18782217: isocitrate dehydrogenase [NADP] [K00031; EC 1.1.1.42]
18779564: isocitrate dehydrogenase [NADP] isoform X1 [K00031; EC 1.1.1.42]
18781889: isocitrate dehydrogenase [NADP] isoform X1 [K00031; EC 1.1.1.42]
18791116: probable sarcosine oxidase [K00306; EC 1.5.3.1, 1.5.3.7]
18791537: probable sarcosine oxidase [K00306; EC 1.5.3.1, 1.5.3.7]
18770450: hydroxymethylglutaryl-CoA lyase, mitochondrial [K01640; EC 4.1.3.4]
18779632: hydroxymethylglutaryl-CoA lyase, mitochondrial [K01640; EC 4.1.3.4]
109947425: peroxisomal (S)-2-hydroxy-acid oxidase GLO3-like [K11517; EC 1.1.3.15]
18779102: peroxisomal (S)-2-hydroxy-acid oxidase GLO1 isoform X1 [K11517; EC 1.1.3.15]
18778995: peroxisomal (S)-2-hydroxy-acid oxidase GLO1 isoform X1 [K11517; EC 1.1.3.15]
18782817: peroxisomal (S)-2-hydroxy-acid oxidase GLO4 isoform X1 [K11517; EC 1.1.3.15]
18777304: catalase isozyme 1 [K03781; EC 1.11.1.6]
18776773: catalase isozyme 1 [K03781; EC 1.11.1.6]
18770306: superoxide dismutase [Cu-Zn] 2 [K04565; EC 1.15.1.1]
18772363: superoxide dismutase [Cu-Zn] [K04565; EC 1.15.1.1]
18775015: superoxide dismutase [Cu-Zn], chloroplastic [K04565; EC 1.15.1.1]
18774382: superoxide dismutase [Mn], mitochondrial [K04564; EC 1.15.1.1]
18784827: superoxide dismutase [Mn], mitochondrial [K04564; EC 1.15.1.1]
18786713: superoxide dismutase [Fe], chloroplastic isoform X2 [K04564; EC 1.15.1.1]
18789179: superoxide dismutase [Fe] 3, chloroplastic isoform X1 [K04564; EC 1.15.1.1]
18780893: xanthine dehydrogenase 1 isoform X1 [K00106; EC 1.17.1.4, 1.17.3.2]
18778514: tropinone reductase-like 3 [K11147; EC 1.1.-.-]
